Organism: Amycolatopsis suaedae. Proteins placed by automatic annotation (unreviewed entries).

Sub-pathway: 7,8-diaminononanoate from 8-amino-7-oxononanoate (SAM route)
Step 1 of 1: adenosylmethionine--8-amino-7-oxononanoate transaminase (EC 2.6.1.62). Genes: bioA (EWH70_29920, A0A4Q7J0A0)
  (8S)-8-amino-7-oxononanoate + S-adenosyl-L-methionine = S-adenosyl-4-methylsulfanyl-2-oxobutanoate + (7R,8S)-7,8-diammoniononanoate [RHEA:16861]

Sub-pathway: biotin from 7,8-diaminononanoate
Step 1 of 2: dethiobiotin synthase (EC 6.3.3.3). Genes: bioD (EWH70_34335, A0A4Q7J0D4)
  (7R,8S)-7,8-diammoniononanoate + CO2 + ATP = (4R,5S)-dethiobiotin + ADP + phosphate + 3 H(+) [RHEA:15805]
Step 2 of 2: biotin synthase (EC 2.8.1.6). Genes: bioB (EWH70_29915, A0A4Q7J197)
  (4R,5S)-dethiobiotin + (sulfur carrier)-SH + 2 reduced [2Fe-2S]-[ferredoxin] + 2 S-adenosyl-L-methionine = (sulfur carrier)-H + biotin + 2 5'-deoxyadenosine + 2 L-methionine + 2 oxidized [2Fe-2S]-[ferredoxin] [RHEA:22060]

Pathway: biotin biosynthesis (cofactor biosynthesis) in Amycolatopsis suaedae.
